Organism: Oropetium thomaeum
Source: MapMan bin assignment (PLAZA 5.0)

Genes assigned to this bin (2):
- Ot_Chr7_g10308
- Ot_Un150_gn40249

MapMan bin: RNA biosynthesis > RNA polymerase II-dependent transcription > transcription co-activation > SAGA complex > component CHR5
Identifier: 15.3.4.3.4
Parent bin: RNA biosynthesis > RNA polymerase II-dependent transcription > transcription co-activation > SAGA complex
